Ribosome biogenesis in eukaryotes - Acinetobacter seifertii
KEGG pathway asei03008
Organism: Acinetobacter seifertii (Prokaryotes > Bacteria > other Gammaproteobacteria > Acinetobacter)
Derived from the reference map by orthology, which does not show that the pathway is active here.
Class: Genetic Information Processing > Translation

Genes:
- rnc (I8T81_04960): ribonuclease III [K03685; EC 3.1.26.3]
- orn (I8T81_16165): oligoribonuclease [K13288; EC 3.1.-.-]
